S-methyl-5-thio-α-D-ribose 1-phosphate degradation I

Organism: Camptotheca acuminata
Source: CacuminataCyc enzyme list, placed on PMN pathways by enzyme name (computationally predicted pathway/genome database)

Steps:
1. S-methyl-5-thio-α-D-ribose 1-phosphate => 5-(methylsulfanyl)-ribulose 1-phosphate (EC 5.3.1.23; 5.3.1.23-RXN)
   enzyme: 5-methylthioribose-1-phosphate isomerase, encoded by CACGENE17285
2. 5-(methylsulfanyl)-ribulose 1-phosphate => 5-(methylsulfanyl)-2,3-dioxopentyl 1-phosphate + H2O (EC 4.2.1.109; R145-RXN)
   enzyme: methylthioribulose-1-phosphate dehydratase, encoded by CACGENE10733, CACGENE13088, CACGENE24794
3. 5-(methylsulfanyl)-2,3-dioxopentyl 1-phosphate => H+ + 2-hydroxy-5-(methylsulfanyl)-3-oxopent-1-enyl 1-phosphate (EC 5.3.2.5; R82-RXN)
   no enzyme is linked to this step in the database
4. 2-hydroxy-5-(methylsulfanyl)-3-oxopent-1-enyl 1-phosphate + H2O => 1,2-dihydroxy-5-(methylsulfanyl)pent-1-en-3-one + phosphate (EC 3.1.3.87; R83-RXN)
   no enzyme is linked to this step in the database
5. 1,2-dihydroxy-5-(methylsulfanyl)pent-1-en-3-one + dioxygen => H+ + 4-(methylsulfanyl)-2-oxobutanoate + formate (EC 1.13.11.54; R147-RXN)
   enzyme: 1,2-dihydroxy-5-(methylthio)pent-1-en-3-one:oxygen oxidoreductase (formate-forming), encoded by CACGENE02915, CACGENE02916
6. 2-oxoglutaramate + L-methionine <=> L-glutamine + 4-(methylsulfanyl)-2-oxobutanoate (EC 2.6.1; RXN-15650)
   enzyme: 2-oxo-4-methylthiobutanoate-glutamine aminotransferase, encoded by CACGENE14186, CACGENE22198
7. 2-oxoglutaramate + H2O => 2-oxoglutarate + ammonium (EC 3.5.1.3, 3.5.1.111; RXN-13072)
   no enzyme is linked to this step in the database

Genes (8): CACGENE17285, CACGENE10733, CACGENE13088, CACGENE24794, CACGENE02915, CACGENE02916, CACGENE14186, CACGENE22198

Identifier: PWY-4361
Pathway class: S-methyl-5-thio-α-D-ribose 1-phosphate Degradation
Part of: L-methionine salvage cycle II (plants)
Linked pathways: S-methyl-5-thio-α-D-ribose 1-phosphate -> S-methyl-5'-thioadenosine degradation II; L-methionine -> S-adenosyl-L-methionine biosynthesis

Summary (from the reference record of this pathway):
General Background Polyamines, organic molecules with multiple amino groups, are critical for proper regulation of the cell cycle, and are synthesized in large amounts in rapidly growing cells. During polyamine synthesis L-methionine is consumed through the utilization of S-adenosyl-L-methionine (SAM), in a reaction that releases S-methyl-5'-thioadenosine (MTA) (see the pathway spermidine biosynthesis I for an example). MTA is a strong inhibitor of polyamine biosynthesis and transmethylation reactions, and its concentration is tightly regulated. This control is achieved through the methionine salvage I (bacteria and plants) pathway, where MTA is recycled through a series of reactions that convert its 5-methylthio-D-ribose moiety to L-methionine. About This Pathway The methionine salvage pathway is found in a wide variety of organisms, including bacteria, protozoa, plants and mammals. It has been partially characterized for a number of organisms, including rat [PMID 7852397, 7068632, 7007366], plants, yeast [PMID 3906034], bacteria and protozal parasites [PMID 8585735, 11443076]. The best characterized pathway is from the Gram-negative bacterium Klebsiella pneumoniae [PMID 8694776, 11371200, 9880484, 7852397, 8227039]. However, the initial steps of the methionine salvage pathway, between S-methyl-5'-thioadenosine (MTA) and 5-methylthioribulose-1-phosphate (MTRP), are different between microorganisms (such as the bacteria Klebsiella pneumoniae [PMID 8694776] and Bacillus subtilis [PMID 12022921]), protozoa (such as Giardia intestinalis and Plasmodium falciparum [PMID 2854458]) and mammalian cells. This pathway shows the methionine salvage pathway utilized by most bacteria. In all cases, MTRP is subsequently recycled to L-methionine by the same route. This metabolic differences in the first step of the pathway are being exploited for developing new drugs targeted against pathogenic microorganisms that utilize the MTA nucleosidase-MTR kinase pathway [PMID 2854458, 2153115, 1929327]. MTRP is coverted to 5-(methylthio)-2,3-dioxopentyl phosphate by the extraction of a water molecule, and the later is converted to 1,2-dihydroxy-5-(methylthio)pent-1-en-3-one by the enzyme 2,3-diketo-5-methylthiopentyl-1-phosphate enolase, which at least in some strains, such as Bacillus subtilis, is a member of the RubisCO protein family [PMID 17352497]. 1,2-dihydroxy-5-(methylthio)pent-1-en-3-one can be oxidized to 2-oxo-4-methylthiobutanoate (KMTB) non-enzymatically in the presence of air [PMID 7852397]. However, in the cell this reaction is catalyzed by the enzyme acireductone dioxygenase [Ni(II)-requiring] [PMID 11371200, 9880484]. It is yet unknown whether the non-enzymatic reaction occurs in vivo [PMID 7852397]. 1,2-dihydroxy-5-(methylthio)pent-1-en-3-one can also be oxidized to formate and 3-S-methylmercaptopropionate, which is a shunt of the methionine salvage pathway (see methylthiopropionate biosynthesis) [PMID 11371200, 9880484, 7852397]. Interestingly, the two reactions are catalyzed by enzymes that share a common polypeptide sequence and differ only in the metal ion present. The Fe-ARD enzyme catalyzes the conversion to 2-oxo-4-methylthiobutanoate, while the Ni-ARD enzyme produces 3-S-methylmercaptopropionate [PMID 12022880]. The purpose of this off-pathway reaction is yet unknown; it may, however, provide a mechanism for regulating L-methionine levels in vivo [PMID 11371200]. This Pathway in Plants: In plants, this methionine recycling pathway is known as the MTA or Yang Cycle. While studying the production of ethylene in apple fruit tissue, Baur and Yang noted that, although methionine was in quantities sufficient for the production of ethylene only for a few hours, ethylene was being produced for months. Since no volatile sulfur was detected, it was postulated that it was recycled to replenish the methionine pool. It was later shown that the methylthio group of MTA was recycled to methionine via 5'-methylthioribose (MTR) and 5'-methylthioribose-1-phosphate (MTR-1-P). It was initially thought that this methylthio group was transferred to a four carbon acceptor molecule such as homoserine to regenerate methionine. Later studies however showed that in plants, like in yeast cells, rat liver and bacterial extracts, the ribose moiety of MTA was also incorporated into the 2-aminobutyrate moiety of methionine. In animals, MTA is also recycled to methionine but not through the production of MTR. Instead, MTA is phosphorolytically cleaved by MTA phosphorylase (EC 2.4.2.28) to yield MTR-1-P. Although the participation of α-keto-γ-methylthiobutyric acid (KMB) as an intermediate in the Yang Cycle has been demonstrated in avocado extracts, little is known of the exact nature of the intermediates involved in the rest of the cycle. Key Notes on the plant Enzymes: Few enzymes have been characterized in plants for this pathway, and even fewer have been characterized with nucleic and/or protein sequences. The section of the pathway from SAM to MTR is fairly well characterized with enzymes purified from several species: methionine-adenosyltransferases (SAM), ACC synthases, MTA nucleosidases and MTR kinases. The latter part of the pathway, leading to the formation of KMB, has proven elusive. The conversion of KMB to methionine appears to occur rapidly as KMB does not seem to accumulate in plants. Recently, an enzyme from rice catalyzing the Fe2+-acireductone dioxygenase step (EC 1.13.11.54) has been isolated. This enzyme appears to have a preference for Fe2+ rather than Ni2+ suggesting the enzyme might be involved mostly in the methionine salvage I (bacteria and plants) rather than the shunt pathway producing the cytotoxic compound 3-S-methylthiopropionate (methylthiopropionate biosynthesis) [PMID 16297065]. Review: [PMID 19946895]
